Carbohydrate-active enzymes of one genome, by CAZy family (locus or protein name [GenBank protein]).
Glycoside Hydrolases (GH) in 4 proteins; GlycosylTransferases (GT) in 2 proteins; Carbohydrate-Binding Modules (CBM) in 1 proteins

GH3
  FZ928_11720 (NagZ) (fragment) [QEP92484.1]
GH18
  FZ928_10985 [QEP92455.1]
GH37
  FZ928_22590 (fragment) [QEP92995.1]
GH103
  FZ928_00850 (MltB) [QEP92193.1]
GT9
  FZ928_22060 (WaaF) (fragment) [QEP92760.1]
  FZ928_22065 (fragment) [QEP92761.1]
CBM50
  FZ928_08395 (LysM) [QEP92391.1]

The entry described above is Klebsiella pneumoniae RJ18-01.